Pathway: Galactose metabolism - Pogoniulus pusillus (red-fronted tinkerbird)
KEGG pathway ppus00052
Organism: Pogoniulus pusillus (red-fronted tinkerbird) (Eukaryotes > Animals > Birds > other Telluraves)
Genes are placed on KEGG's reference pathway by orthology. The organism may not use every step.
Only part of this genome's gene assignments is listed here.
Class: Metabolism > Carbohydrate metabolism

Galactose degradation, Leloir pathway, galactose => alpha-D-glucose-1P (module M00632, complete in this genome)
1) D-Galactose <=> alpha-D-Galactose (R10619, EC 5.1.3.3). Catalysed by aldose 1-epimerase: GALM (135176859).
2) alpha-D-Galactose => alpha-D-Galactose 1-phosphate. ATP + alpha-D-Galactose <=> ADP + alpha-D-Galactose 1-phosphate (R01092, EC 2.7.1.6). Catalysed by galactokinase: GALK1 (135179329).
3) alpha-D-Galactose 1-phosphate + UDP-glucose <=> UDP-alpha-D-galactose + D-Glucose 1-phosphate. UDP-glucose + alpha-D-Galactose 1-phosphate <=> D-Glucose 1-phosphate + UDP-alpha-D-galactose (R00955, EC 2.7.7.12). Catalysed by UDPglucose--hexose-1-phosphate uridylyltransferase: GALT (135193027).
4) UDP-alpha-D-galactose <=> UDP-glucose. UDP-glucose <=> UDP-alpha-D-galactose (R00291, EC 5.1.3.2). Catalysed by UDP-glucose 4-epimerase: GALE (135190992).

Further reactions
* D-Tagatose 6-phosphate <=> D-Tagatose 1,6-bisphosphate. D-Tagatose 6-phosphate + ATP <=> D-Tagatose 1,6-bisphosphate + ADP (R03236, EC 2.7.1.11). Catalysed by 6-phosphofructokinase 1: PFKM (135173916), PFKL (135180477), PFKP (135185652).
* D-Tagatose 6-phosphate <=> D-Tagatose 1,6-bisphosphate. CTP + D-Tagatose 6-phosphate <=> CDP + D-Tagatose 1,6-bisphosphate (R03237, EC 2.7.1.11). Catalysed by 6-phosphofructokinase 1: PFKM, PFKL, PFKP.
* D-Tagatose 6-phosphate <=> D-Tagatose 1,6-bisphosphate. UTP + D-Tagatose 6-phosphate <=> UDP + D-Tagatose 1,6-bisphosphate (R03238, EC 2.7.1.11). Catalysed by 6-phosphofructokinase 1: PFKM, PFKL, PFKP.
* D-Tagatose 6-phosphate <=> D-Tagatose 1,6-bisphosphate. ITP + D-Tagatose 6-phosphate <=> IDP + D-Tagatose 1,6-bisphosphate (R03239, EC 2.7.1.11). Catalysed by 6-phosphofructokinase 1: PFKM, PFKL, PFKP.
* UDP-alpha-D-galactose => Lactose. UDP-alpha-D-galactose + D-Glucose <=> UDP + Lactose (R00503, EC 2.4.1.22). Catalysed by beta-1,4-galactosyltransferase 1: B4GALT1 (135173675); beta-1,4-galactosyltransferase 2: B4GALT2 (135177575).
* Lactose => alpha-D-Glucose + D-Galactose. Lactose + H2O <=> alpha-D-Glucose + D-Galactose (R01678, EC 3.2.1.108, 3.2.1.23). Catalysed by lactase-phlorizin hydrolase: LCT (135182040); beta-galactosidase: GLB1 (135189360).
* alpha-D-Glucose <=> alpha-D-Glucose 6-phosphate. ATP + alpha-D-Glucose <=> ADP + alpha-D-Glucose 6-phosphate (R01786, EC 2.7.1.1, 2.7.1.2). Catalysed by hexokinase: HK1 (135176227); glucokinase: GCK (135174067).
* alpha-D-Glucose 6-phosphate <=> alpha-D-Glucose. alpha-D-Glucose 6-phosphate + H2O <=> alpha-D-Glucose + Orthophosphate (R01788, EC 3.1.3.9). Catalysed by glucose-6-phosphatase: G6PC2 (135186106), G6PC1 (135191630), G6PC3 (135191938).
* alpha-D-Galactosyl-(1->3)-1D-myo-inositol <=> D-Galactose + myo-Inositol. alpha-D-Galactosyl-(1->3)-1D-myo-inositol + H2O <=> myo-Inositol + D-Galactose (R01194, EC 3.2.1.22). Catalysed by alpha-galactosidase: GLA (135184136).
* Raffinose => Sucrose. Raffinose + H2O <=> D-Galactose + Sucrose (R01103, EC 3.2.1.22). Catalysed by alpha-galactosidase: GLA.
* Sucrose => D-Glucose + D-Fructose. Sucrose + H2O <=> D-Fructose + D-Glucose (R00801, EC 3.2.1.20). Catalysed by alpha-glucosidase: 135174232; lysosomal alpha-glucosidase: GAA (135179223), 135180875; neutral alpha-glucosidase C: GANC (135176906).
* Melibiose => D-Galactose + D-Glucose. Melibiose + H2O <=> D-Galactose + D-Glucose (R01101, EC 3.2.1.22). Catalysed by alpha-galactosidase: GLA.
* Stachyose => D-Galactose + Raffinose. Stachyose + H2O <=> Raffinose + D-Galactose (R03634, EC 3.2.1.22). Catalysed by alpha-galactosidase: GLA.
* D-Gal alpha 1->6D-Gal alpha 1->6D-Glucose => Melibiose + D-Galactose. D-Gal alpha 1->6D-Gal alpha 1->6D-Glucose + H2O <=> D-Galactose + Melibiose (R05549, EC 3.2.1.22). Catalysed by alpha-galactosidase: GLA.
* D-Glucose 1-phosphate <=> UDP-glucose. UTP + D-Glucose 1-phosphate <=> Diphosphate + UDP-glucose (R00289, EC 2.7.7.9). Catalysed by UTP--glucose-1-phosphate uridylyltransferase: UGP2 (135176880).
* D-Glucose 1-phosphate <=> alpha-D-Glucose 6-phosphate (R00959, EC 5.4.2.2). Catalysed by phosphoglucomutase: PGM1 (135177284); phosphoglucomutase / phosphopentomutase: PGM2 (135178303).
* 3-beta-D-Galactosyl-sn-glycerol <=> Glycerol + D-Galactose. 3-beta-D-Galactosyl-sn-glycerol + H2O <=> D-Galactose + Glycerol (R01104, EC 3.2.1.22). Catalysed by alpha-galactosidase: GLA.
* Epimelibiose <=> D-Mannose + D-Galactose. Epimelibiose + H2O <=> D-Mannose + D-Galactose (R01329, EC 3.2.1.22). Catalysed by alpha-galactosidase: GLA.
* Melibiitol <=> D-Sorbitol + D-Galactose. Melibiitol + H2O <=> D-Sorbitol + D-Galactose (R02926, EC 3.2.1.22). Catalysed by alpha-galactosidase: GLA.

Modules complete in this genome
* Galactose degradation, Leloir pathway, galactose => alpha-D-glucose-1P (M00632)
* UDP-Gal biosynthesis, Gal => UDP-Gal (M00554)
